EMBL GEMs Carnobacterium iners LMG26642: Transport, Inner Membrane
Organism: Carnobacterium iners LMG26642
53 reactions and 28 genes.
The model file names no subsystems; reactions are grouped by the subsystem or pathway that their identifiers have in BiGG, VMH, KEGG or MetaCyc, so a group may be only a fragment of its pathway.

1. 1,2 diacylglycerol transport via flipping (periplasm to cytoplasm, n-C12:0)
   1,2-Diacyl-sn-glycerol (didodecanoyl, n-C12:0) [periplasm] -> 1,2-Diacyl-sn-glycerol (didodecanoyl, n-C12:0) [cytosol]

2. 1,2 diacylglycerol transport via flipping (periplasm to cytoplasm, n-C18:0)
   1,2-Diacyl-sn-glycerol (dioctadecanoyl, n-C18:0) [periplasm] -> 1,2-Diacyl-sn-glycerol (dioctadecanoyl, n-C18:0) [cytosol]

3. 2-Acyl-sn-glycero-3-phosphatidate (n-C14:0) transporter via facilitated diffusion (periplasm)
   2-tetradecanoyl-sn-glycerol 3-phosphate [periplasm] -> 2-tetradecanoyl-sn-glycerol 3-phosphate [cytosol]

4. 2-Acyl-sn-glycero-3-phosphatidate (n-C16:0) transporter via facilitated diffusion (periplasm)
   2-hexadecanoyl-sn-glycerol 3-phosphate [periplasm] -> 2-hexadecanoyl-sn-glycerol 3-phosphate [cytosol]

5. 2-Acyl-sn-glycero-3-phosphatidate (n-C16:1) transporter via facilitated diffusion (periplasm)
   2-hexadec-9-enoyl-sn-glycerol 3-phosphate [periplasm] -> 2-hexadec-9-enoyl-sn-glycerol 3-phosphate [cytosol]

6. 2-Acyl-sn-glycero-3-phosphatidate (n-C18:1) transporter via facilitated diffusion (periplasm)
   2-octadec-11-enoyl-sn-glycerol 3-phosphate [periplasm] -> 2-octadec-11-enoyl-sn-glycerol 3-phosphate [cytosol]

7. 2-Acyl-sn-glycero-3-phosphoethanolamine (n-C12:0) transporter via facilitated diffusion (periplasm)
   2-Acyl-sn-glycero-3-phosphoethanolamine (n-C12:0) [periplasm] -> 2-Acyl-sn-glycero-3-phosphoethanolamine (n-C12:0) [cytosol]

8. 2-Acyl-sn-glycero-3-phosphoethanolamine (n-C14:1) transporter via facilitated diffusion (periplasm)
   2-Acyl-sn-glycero-3-phosphoethanolamine (n-C14:1) [periplasm] -> 2-Acyl-sn-glycero-3-phosphoethanolamine (n-C14:1) [cytosol]

9. 2-Acyl-sn-glycero-3-phosphoethanolamine (n-C16:0) transporter via facilitated diffusion (periplasm)
   2-Acyl-sn-glycero-3-phosphoethanolamine (n-C16:0) [periplasm] -> 2-Acyl-sn-glycero-3-phosphoethanolamine (n-C16:0) [cytosol]

10. 2-Acyl-sn-glycero-3-phosphoethanolamine (n-C18:0) transporter via facilitated diffusion (periplasm)
   2-Acyl-sn-glycero-3-phosphoethanolamine (n-C18:0) [periplasm] -> 2-Acyl-sn-glycero-3-phosphoethanolamine (n-C18:0) [cytosol]

11. 4 hydroxyphenylacetate transport in via proton symport periplasm
   H+ [periplasm] + 4-Hydroxyphenylacetate [periplasm] -> H+ [cytosol] + 4-Hydroxyphenylacetate [cytosol]
   Genes: WP_085558676.1

12. Adenine transport via proton symport (reversible) (periplasm)
   Adenine [periplasm] + H+ [periplasm] <-> Adenine [cytosol] + H+ [cytosol]
   Genes: WP_085559297.1 or WP_085559521.1

13. Aminoimidazole riboside facilitated transport periplasm
   Aminoimidazole-riboside [periplasm] <-> Aminoimidazole-riboside [cytosol]

14. Butanol transport via proton symport (periplasm)
   H+ [periplasm] + Butanol [periplasm] <-> H+ [cytosol] + Butanol [cytosol]

15. Catechol transport via diffusion   periplasm
   Catechol [periplasm] <-> Catechol [cytosol]

16. Cellobiose transport via PEPPyr PTS
   Phosphoenolpyruvate [cytosol] + Cellobiose [extracellular space] -> Pyruvate [cytosol] + 6pgg c [cytosol]
   Genes: (WP_085559159.1 and WP_085560295.1 and WP_085560296.1) or (WP_085559120.1 and WP_085559690.1 and WP_085560295.1 and WP_085560296.1 and WP_085560544.1)

17. Pyruvate reversible transport via proton symport (periplasm)
   H+ [periplasm] + Pyruvate [periplasm] <-> H+ [cytosol] + Pyruvate [cytosol]

18. L-carnitine outward transport (H+ antiport)
   L-Carnitine [periplasm] + H+ [periplasm] <-> L-Carnitine [cytosol] + H+ [cytosol]

19. Carnitine/butyrobetaine antiporter (periplasm)
   Gamma-butyrobetaine [cytosol] + L-Carnitine [periplasm] -> L-Carnitine [cytosol] + Gamma-butyrobetaine [periplasm]

20. Cytosine transport in via proton symport (periplasm)
   Cytosine [periplasm] + H+ [periplasm] -> Cytosine [cytosol] + H+ [cytosol]
   Genes: WP_085559465.1

21. L-cysteine uptake via ABC system (periplasm), EC 3.6.3.21
   ATP [cytosol] + H2O [cytosol] + L-Cysteine [periplasm] -> ADP [cytosol] + L-Cysteine [cytosol] + H+ [cytosol] + Phosphate [cytosol]
   Genes: WP_085559432.1 and WP_085560233.1 and WP_085560235.1

22. D-arabinose transport via proton antiport (periplasm)
   H+ [periplasm] + D Arabinose [cytosol] -> H+ [cytosol] + D Arabinose [periplasm]
   Genes: WP_085560422.1

23. D-galactose transport via ABC system (periplasm), EC 3.6.3.17
   ATP [cytosol] + H2O [cytosol] + D-Galactose [periplasm] -> ADP [cytosol] + D-Galactose [cytosol] + H+ [cytosol] + Phosphate [cytosol]
   Genes: (WP_085559295.1 and WP_085559538.1 and WP_085560384.1) or (WP_085559538.1 and WP_085560384.1 and WP_085560385.1)

24. D-glucose transport via ABC system (periplasm), EC 3.6.3.17
   ATP [cytosol] + H2O [cytosol] + D-Glucose [periplasm] -> ADP [cytosol] + D-Glucose [cytosol] + H+ [cytosol] + Phosphate [cytosol]
   Genes: (WP_085559295.1 and WP_085559538.1 and WP_085560384.1) or (WP_085559538.1 and WP_085560384.1 and WP_085560385.1)

25. 4-aminobutyrate/glutamate antiport (periplasm)
   4-Aminobutanoate [cytosol] + L-Glutamate [periplasm] <-> L-Glutamate [cytosol] + 4-Aminobutanoate [periplasm]
   Genes: WP_085560499.1

26. Glycerol transport via channel (periplasm)
   Glycerol [cytosol] <-> Glycerol [periplasm]
   Genes: none (spontaneous)

27. Guanine transport in via proton symport (periplasm)
   Guanine [periplasm] + H+ [periplasm] -> Guanine [cytosol] + H+ [cytosol]
   Genes: WP_085559297.1

28. H2O transport via diffusion (periplasm)
   H2O [periplasm] <-> H2O [cytosol]
   Genes: none (spontaneous)

29. H2s transport (periplasm)
   Hydrogen sulfide [cytosol] -> Hydrogen sulfide [periplasm]
   Genes: none (spontaneous)

30. Hypoxanthine transport in via proton symport (periplasm)
   H+ [periplasm] + Hypoxanthine [periplasm] -> H+ [cytosol] + Hypoxanthine [cytosol]
   Genes: WP_085559297.1

31. Phosphatidate transport via ABC system (n-C12:0, periplasm)
   ATP [cytosol] + H2O [cytosol] + 1,2-didodecanoyl-sn-glycerol 3-phosphate [cytosol] -> ADP [cytosol] + H+ [cytosol] + Phosphate [cytosol] + 1,2-didodecanoyl-sn-glycerol 3-phosphate [periplasm]
   Genes: WP_085559596.1 or WP_085559984.1 or WP_085560523.1

32. Phosphatidate transport via ABC system (n-C14:0, periplasm)
   ATP [cytosol] + H2O [cytosol] + 1,2-ditetradecanoyl-sn-glycerol 3-phosphate [cytosol] -> ADP [cytosol] + H+ [cytosol] + Phosphate [cytosol] + 1,2-ditetradecanoyl-sn-glycerol 3-phosphate [periplasm]
   Genes: WP_085559596.1 or WP_085559984.1 or WP_085560523.1

33. Phosphatidate transport via ABC system (n-C16:0, periplasm)
   ATP [cytosol] + H2O [cytosol] + 1,2-dihexadecanoyl-sn-glycerol 3-phosphate [cytosol] -> ADP [cytosol] + H+ [cytosol] + Phosphate [cytosol] + 1,2-dihexadecanoyl-sn-glycerol 3-phosphate [periplasm]
   Genes: WP_085559596.1 or WP_085559984.1 or WP_085560523.1

34. Phosphatidate transport via ABC system (n-C18:0, periplasm)
   ATP [cytosol] + H2O [cytosol] + 1,2-dioctadecanoyl-sn-glycerol 3-phosphate [cytosol] -> ADP [cytosol] + H+ [cytosol] + Phosphate [cytosol] + 1,2-dioctadecanoyl-sn-glycerol 3-phosphate [periplasm]
   Genes: WP_085559596.1 or WP_085559984.1 or WP_085560523.1

35. Phosphatidate transport via ABC system (n-C18:1, periplasm)
   ATP [cytosol] + H2O [cytosol] + 1,2-dioctadec-11-enoyl-sn-glycerol 3-phosphate [cytosol] -> ADP [cytosol] + H+ [cytosol] + Phosphate [cytosol] + 1,2-dioctadec-11-enoyl-sn-glycerol 3-phosphate [periplasm]
   Genes: WP_085559596.1 or WP_085559984.1 or WP_085560523.1

36. Phosphatidylethanolamine transport via ABC system (n-C12:0, periplasm)
   ATP [cytosol] + H2O [cytosol] + Phosphatidylethanolamine (didodecanoyl, n-C12:0) [cytosol] -> ADP [cytosol] + H+ [cytosol] + Phosphate [cytosol] + Phosphatidylethanolamine (didodecanoyl, n-C12:0) [periplasm]
   Genes: WP_085559596.1 or WP_085559984.1 or WP_085560523.1

37. Phosphatidylethanolamine transport via ABC system (n-C14:0, periplasm)
   ATP [cytosol] + H2O [cytosol] + Phosphatidylethanolamine (ditetradecanoyl, n-C14:0) [cytosol] -> ADP [cytosol] + H+ [cytosol] + Phosphate [cytosol] + Phosphatidylethanolamine (ditetradecanoyl, n-C14:0) [periplasm]
   Genes: WP_085559596.1 or WP_085559984.1 or WP_085560523.1

38. Phosphatidylethanolamine transport via ABC system (n-C14:1, periplasm)
   ATP [cytosol] + H2O [cytosol] + Phosphatidylethanolamine (ditetradec-7-enoyl, n-C14:1) [cytosol] -> ADP [cytosol] + H+ [cytosol] + Phosphate [cytosol] + Phosphatidylethanolamine (ditetradec-7-enoyl, n-C14:1) [periplasm]
   Genes: WP_085559596.1 or WP_085559984.1 or WP_085560523.1

39. Phosphatidylethanolamine transport via ABC system (n-C16:0, periplasm)
   ATP [cytosol] + H2O [cytosol] + Phosphatidylethanolamine (dihexadecanoyl, n-C16:0) [cytosol] -> ADP [cytosol] + H+ [cytosol] + Phosphate [cytosol] + Phosphatidylethanolamine (dihexadecanoyl, n-C16:0) [periplasm]
   Genes: WP_085559596.1 or WP_085559984.1 or WP_085560523.1

40. Phosphatidylethanolamine transport via ABC system (n-C18:0, periplasm)
   ATP [cytosol] + H2O [cytosol] + Phosphatidylethanolamine (dioctadecanoyl, n-C18:0) [cytosol] -> ADP [cytosol] + H+ [cytosol] + Phosphate [cytosol] + Phosphatidylethanolamine (dioctadecanoyl, n-C18:0) [periplasm]
   Genes: WP_085559596.1 or WP_085559984.1 or WP_085560523.1

41. Phosphatidylethanolamine transport via ABC system (n-C18:1, periplasm)
   ATP [cytosol] + H2O [cytosol] + Phosphatidylethanolamine (dioctadec-11-enoyl, n-C18:1) [cytosol] -> ADP [cytosol] + H+ [cytosol] + Phosphate [cytosol] + Phosphatidylethanolamine (dioctadec-11-enoyl, n-C18:1) [periplasm]
   Genes: WP_085559596.1 or WP_085559984.1 or WP_085560523.1

42. Phosphatidylglycerol transport via ABC system (n-C16:1, periplasm)
   ATP [cytosol] + H2O [cytosol] + Phosphatidylglycerol (dihexadec-9-enoyl, n-C16:1) [cytosol] -> ADP [cytosol] + H+ [cytosol] + Phosphate [cytosol] + Phosphatidylglycerol (dihexadec-9-enoyl, n-C16:1) [periplasm]
   Genes: WP_085559596.1 or WP_085559984.1 or WP_085560523.1

43. Phosphatidylglycerophosphate transport via ABC system (n-C16:1, periplasm)
   ATP [cytosol] + H2O [cytosol] + Phosphatidylglycerophosphate (dihexadec-9-enoyl, n-C16:1) [cytosol] -> ADP [cytosol] + H+ [cytosol] + Phosphate [cytosol] + Phosphatidylglycerophosphate (dihexadec-9-enoyl, n-C16:1) [periplasm]
   Genes: WP_085559596.1 or WP_085559984.1 or WP_085560523.1

44. Putrescine transport via ABC system (periplasm), EC 3.6.3.31
   ATP [cytosol] + H2O [cytosol] + Putrescine [periplasm] -> ADP [cytosol] + H+ [cytosol] + Phosphate [cytosol] + Putrescine [cytosol]
   Genes: WP_085559745.1

45. Salmochelin S4 transport via ABC system periplasm
   ATP [cytosol] + H2O [cytosol] + Salmochelin-S4 [cytosol] -> ADP [cytosol] + H+ [cytosol] + Phosphate [cytosol] + Salmochelin-S4 [periplasm]
   Genes: WP_085560202.1

46. L-serine reversible transport via proton symport (periplasm)
   H+ [periplasm] + L-Serine [periplasm] <-> H+ [cytosol] + L-Serine [cytosol]

47. L-serine via sodium symport (periplasm)
   Sodium [periplasm] + L-Serine [periplasm] -> Sodium [cytosol] + L-Serine [cytosol]
   Genes: WP_085559060.1

48. Sucrose transport via PEP:Pyr  (periplasm)
   Phosphoenolpyruvate [cytosol] + Sucrose [periplasm] -> Pyruvate [cytosol] + Sucrose 6-phosphate [cytosol]
   Genes: WP_085559423.1

49. L-threonine reversible transport via proton symport (periplasm)
   H+ [periplasm] + L-Threonine [periplasm] <-> H+ [cytosol] + L-Threonine [cytosol]

50. L-threonine  via sodium symport (periplasm)
   Sodium [periplasm] + L-Threonine [periplasm] -> Sodium [cytosol] + L-Threonine [cytosol]
   Genes: WP_085559060.1

51. Uracil transport in via proton symport (periplasm)
   H+ [periplasm] + Uracil [periplasm] -> H+ [cytosol] + Uracil [cytosol]
   Genes: WP_085558900.1

52. Glutathione export via ABC system (cytoplasm to periplasm)
   ATP [cytosol] + Reduced glutathione [cytosol] + H2O [cytosol] -> ADP [cytosol] + H+ [cytosol] + Phosphate [cytosol] + Reduced glutathione [periplasm]
   Genes: WP_085559312.1

53. Reduced glutathione via ABC system (periplasm)
   ATP [cytosol] + H2O [cytosol] + Reduced glutathione [periplasm] -> ADP [cytosol] + Reduced glutathione [cytosol] + H+ [cytosol] + Phosphate [cytosol]

Genes: WP_085558676.1, WP_085559297.1, WP_085559521.1, WP_085559159.1, WP_085560295.1, WP_085560296.1, WP_085559120.1, WP_085559690.1, WP_085560544.1, WP_085559465.1, WP_085559432.1, WP_085560233.1, WP_085560235.1, WP_085560422.1, WP_085559295.1, WP_085559538.1, WP_085560384.1, WP_085560385.1, WP_085560499.1, WP_085559312.1, WP_085559596.1, WP_085559984.1, WP_085560523.1, WP_085559745.1, WP_085560202.1, WP_085559060.1, WP_085559423.1, WP_085558900.1